Organism: Alkalihalobacillus trypoxylicola. Proteins placed by automatic annotation (unreviewed entries).

Sub-pathway: L-leucine from 3-methyl-2-oxobutanoate
Step 1 of 4: 2-isopropylmalate synthase (EC 2.3.3.13). Genes: leuA (AZF04_10605, A0A161PYK4)
  3-methyl-2-oxobutanoate + acetyl-CoA + H2O = (2S)-2-isopropylmalate + CoA + H(+) [RHEA:21524]
Step 2 of 4: 3-isopropylmalate dehydratase (EC 4.2.1.33). Genes: leuC (AZF04_05765, A0A162ECA2), leuD (AZF04_05770, A0A162ECD6)
  (2R,3S)-3-isopropylmalate = (2S)-2-isopropylmalate [RHEA:32287]
Step 3 of 4: 3-isopropylmalate dehydrogenase (EC 1.1.1.85). Genes: leuB (AZF04_05760, A0A162EC89)
  (2R,3S)-3-isopropylmalate + NAD(+) = 4-methyl-2-oxopentanoate + CO2 + NADH [RHEA:32271]
Step 4 of 4: branched-chain-amino-acid transaminase (EC 2.6.1.42). Genes: AZF04_00315 (A0A162F535)
  L-leucine + 2-oxoglutarate = 4-methyl-2-oxopentanoate + L-glutamate [RHEA:18321]
  L-isoleucine + 2-oxoglutarate = (S)-3-methyl-2-oxopentanoate + L-glutamate [RHEA:24801]
  L-valine + 2-oxoglutarate = 3-methyl-2-oxobutanoate + L-glutamate [RHEA:24813]

Pathway: L-leucine biosynthesis (amino-acid biosynthesis) in Alkalihalobacillus trypoxylicola.
